Phenylalanine metabolism - Neisseria gonorrhoeae NCCP11945
KEGG pathway ngk00360
Organism: Neisseria gonorrhoeae NCCP11945 (Prokaryotes > Bacteria > Betaproteobacteria > Neisseria)
Derived from the reference map by orthology, which does not show that the pathway is active here.
Class: Metabolism > Amino acid metabolism

## Reactions
  Phenylpyruvate <=> L-Phenylalanine. L-Phenylalanine + 2-Oxoglutarate <=> Phenylpyruvate + L-Glutamate (R00694, EC 2.6.1.1, 2.6.1.57, 2.6.1.9). Catalysed by aspartate aminotransferase: NGK_1713; histidinol-phosphate aminotransferase: NGK_0266; aromatic-amino-acid transaminase: NGK_1554.
  D-Phenylalanine => Phenylpyruvate. D-Phenylalanine + H2O + Quinone <=> Phenylpyruvate + Ammonia + Hydroquinone (R01374, EC 1.4.5.1). Catalysed by D-amino-acid dehydrogenase: NGK_2465.
